Pyruvate fermentation in Paenibacillus wynnii

Class: Fermentation. Proteins placed by automatic annotation (unreviewed entries).

Sub-pathway: formate from pyruvate
Step 1 of 1: formate C-acetyltransferase (EC 2.3.1.54). Genes: PWYN_26030 (A0A098M7J1), PWYN_10980 (A0A098MB81)
  formate + acetyl-CoA = pyruvate + CoA [RHEA:11844]
